# Pyruvate metabolism - Hydractinia symbiolongicarpus
KEGG pathway hsy00620
Organism: Hydractinia symbiolongicarpus (Eukaryotes > Animals > other Eumetazoa > Cnidarians)
The steps and any description are KEGG's general ones. This genome's genes are matched to them by orthology.
Class: Metabolism > Carbohydrate metabolism

Pyruvate oxidation, pyruvate => acetyl-CoA (module M00307, complete in this genome)
Step 1: Pyruvate + Thiamin diphosphate => 2-(alpha-Hydroxyethyl)thiamine diphosphate. Pyruvate + Thiamin diphosphate <=> 2-(alpha-Hydroxyethyl)thiamine diphosphate + CO2 (R00014, EC 1.2.4.1). Catalysed by pyruvate dehydrogenase E1 component subunit alpha: 130644968; pyruvate dehydrogenase E1 component subunit beta: 130625637.
Step 2: 2-(alpha-Hydroxyethyl)thiamine diphosphate + Enzyme N6-(lipoyl)lysine <=> [Dihydrolipoyllysine-residue acetyltransferase] S-acetyldihydrolipoyllysine + Thiamin diphosphate (R03270, EC 1.2.4.1). Catalysed by pyruvate dehydrogenase E1 component subunit alpha: 130644968; pyruvate dehydrogenase E1 component subunit beta: 130625637.
Step 3: [Dihydrolipoyllysine-residue acetyltransferase] S-acetyldihydrolipoyllysine <=> Acetyl-CoA + Enzyme N6-(dihydrolipoyl)lysine. Acetyl-CoA + Enzyme N6-(dihydrolipoyl)lysine <=> CoA + [Dihydrolipoyllysine-residue acetyltransferase] S-acetyldihydrolipoyllysine (R02569, EC 2.3.1.12). Catalysed by pyruvate dehydrogenase E2 component (dihydrolipoyllysine-residue acetyltransferase): 130647410.
Alternative to steps 1-3: Pyruvate => Acetyl-CoA. Pyruvate + CoA + NAD+ <=> Acetyl-CoA + CO2 + NADH + H+ (R00209, EC 1.2.1.104). Catalysed by pyruvate dehydrogenase E1 component subunit alpha: 130644968; pyruvate dehydrogenase E1 component subunit beta: 130625637; dihydrolipoyl dehydrogenase: 130655751; pyruvate dehydrogenase E2 component (dihydrolipoyllysine-residue acetyltransferase): 130647410.
Step 4: Enzyme N6-(dihydrolipoyl)lysine <=> Enzyme N6-(lipoyl)lysine. Enzyme N6-(dihydrolipoyl)lysine + NAD+ <=> Enzyme N6-(lipoyl)lysine + NADH + H+ (R07618, EC 1.8.1.4). Catalysed by dihydrolipoyl dehydrogenase: 130655751.

Further reactions
(S)-Malate <=> Pyruvate + CO2. (S)-Malate + NADP+ <=> Pyruvate + CO2 + NADPH + H+ (R00216, EC 1.1.1.40). Catalysed by malate dehydrogenase (oxaloacetate-decarboxylating)(NADP+): 130644166, 130646137.
Oxaloacetate <=> (S)-Malate. (S)-Malate + NAD+ <=> Oxaloacetate + NADH + H+ (R00342, EC 1.1.1.37). Catalysed by malate dehydrogenase: 130657541; malate dehydrogenase: 130624336.
Phosphoenolpyruvate => Pyruvate. ATP + Pyruvate <=> ADP + Phosphoenolpyruvate (R00200, EC 2.7.1.40). Catalysed by pyruvate kinase: 130656660.
Acetyl phosphate => Acetate. Acetyl phosphate + H2O <=> Acetate + Orthophosphate (R00317, EC 3.6.1.7). Catalysed by acylphosphatase: 130641012.
Acetate <=> Acetyl adenylate. ATP + Acetate <=> Diphosphate + Acetyl adenylate (R00316, EC 6.2.1.1). Catalysed by acetyl-CoA synthetase: 130654262, 130656586.
Acetyl adenylate <=> Acetyl-CoA. Acetyl adenylate + CoA <=> AMP + Acetyl-CoA (R00236, EC 6.2.1.1). Catalysed by acetyl-CoA synthetase: 130654262, 130656586.
Acetyl-CoA => Acetoacetyl-CoA. 2 Acetyl-CoA <=> CoA + Acetoacetyl-CoA (R00238, EC 2.3.1.9). Catalysed by acetyl-CoA C-acetyltransferase: 130644995, 130645625.
Acetyl-CoA => (S)-Malate. (S)-Malate + CoA <=> Acetyl-CoA + H2O + Glyoxylate (R00472, EC 2.3.3.9). Catalysed by malate synthase: 130623466.
Pyruvate => Oxaloacetate. ATP + Pyruvate + HCO3- <=> ADP + Orthophosphate + Oxaloacetate (R00344, EC 6.4.1.1). Catalysed by pyruvate carboxylase: 130657685.
Acetyl-CoA => Malonyl-CoA. ATP + Acetyl-CoA + HCO3- <=> ADP + Orthophosphate + Malonyl-CoA (R00742, EC 6.4.1.2). Catalysed by acetyl-CoA carboxylase / biotin carboxylase 1: 130653735.
Phosphoenolpyruvate => Pyruvate. Nucleoside triphosphate + Pyruvate <=> NDP + Phosphoenolpyruvate (R02320, EC 2.7.1.40). Catalysed by pyruvate kinase: 130656660.
Oxaloacetate <=> Phosphoenolpyruvate. GTP + Oxaloacetate <=> GDP + Phosphoenolpyruvate + CO2 (R00431, EC 4.1.1.32). Catalysed by phosphoenolpyruvate carboxykinase (GTP): 130614363.
Oxaloacetate <=> Phosphoenolpyruvate. ITP + Oxaloacetate <=> IDP + Phosphoenolpyruvate + CO2 (R00726, EC 4.1.1.32). Catalysed by phosphoenolpyruvate carboxykinase (GTP): 130614363.
(S)-Malate <=> Fumarate. (S)-Malate <=> Fumarate + H2O (R01082, EC 4.2.1.2). Catalysed by fumarate hydratase, class II: 130657345.
Ethanol <=> Acetaldehyde. Ethanol + NADP+ <=> Acetaldehyde + NADPH + H+ (R00746, EC 1.1.1.2). Catalysed by alcohol dehydrogenase (NADP+): 130623454, 130629652, 130629683.
Acetaldehyde <=> Acetate. Acetaldehyde + NAD+ + H2O <=> Acetate + NADH + H+ (R00710, EC 1.2.1.3). Catalysed by aldehyde dehydrogenase (NAD+): 130623873, 130623874, 130628842, 130634513, 130654314; aldehyde dehydrogenase family 9 member A1: 130612661; aldehyde dehydrogenase family 7 member A1: 130630849.
Ethanol <=> Acetaldehyde. Ethanol + NAD+ <=> Acetaldehyde + NADH + H+ (R00754, EC 1.1.1.1). Catalysed by S-(hydroxymethyl)glutathione dehydrogenase / alcohol dehydrogenase: 130647607.
(R)-S-Lactoylglutathione => (R)-Lactate. (R)-S-Lactoylglutathione + H2O <=> Glutathione + (R)-Lactate (R01736, EC 3.1.2.6). Catalysed by hydroxyacylglutathione hydrolase: 130649114.
(R)-Lactaldehyde <=> Methylglyoxal. (R)-Lactaldehyde + NAD+ <=> Methylglyoxal + NADH + H+ (R02527, EC 1.1.1.79). Catalysed by glyoxylate/hydroxypyruvate reductase: 130657452, 130657455.
(R)-S-Lactoylglutathione <=> Methylglyoxal. (R)-S-Lactoylglutathione <=> Glutathione + Methylglyoxal (R02530, EC 4.4.1.5). Catalysed by lactoylglutathione lyase: 130656726.

Other genes on the map
130645383: fumarylacetoacetate hydrolase domain-containing protein 2-like isoform X1 [K29029; EC 5.3.2.2]

Modules complete in this genome
Pyruvate oxidation, pyruvate => acetyl-CoA (M00307)
